KBase model GCF_000013165.1: Lysine biosynthesis
Organism: Ehrlichia sennetsu str. Miyayama
6 reactions and 2 genes.
The model file names no subsystems; reactions are grouped by the subsystem or pathway that their identifiers have in BiGG, VMH, KEGG or MetaCyc, so a group may be only a fragment of its pathway.

1. rxn03012, EC 3.5.99.-
   L-2-Amino-6-oxopimelate -> H2O + H+ + tetrahydrodipicolinate  (cytosol)
   KEGG R04336

2. UDP-N-acetylmuramoyl-L-alanyl-D-glutamate:(L)-meso-2,6-diaminoheptanedioate gamma-ligase (ADP-forming), EC 6.3.2.13
   ATP + meso-2,6-Diaminopimelate + UDP-N-acetylmuramoyl-L-alanyl-D-glutamate -> ADP + Phosphate + H+ + UDP-N-acetylmuramoyl-L-alanyl-D-gamma-glutamyl-meso-2-6-diaminopimelate  (cytosol)
   Genes: NSE_RS00970
   KEGG R02788

3. UDP-N-acetylmuramoyl-L-alanyl-D-glutamyl-meso-2,6-diaminoheptanedioate:D-alanyl-D-alanine ligase(ADP-forming), EC 6.3.2.10, 6.3.2.15
   ATP + Ala-Ala + UDP-N-acetylmuramoyl-L-alanyl-D-gamma-glutamyl-meso-2-6-diaminopimelate -> ADP + Phosphate + H+ + UDP-N-acetylmuramoyl-L-alanyl-D-glutamyl-6-carboxy-L-lysyl-D-alanyl- D-alanine  (cytosol)
   KEGG R04617

4. N-Succinyl-L-2,6-diaminoheptanedioate:2-oxoglutarate amino-transferase, EC 2.6.1.17
   2-Oxoglutarate + N-Succinyl-L-2,6-diaminopimelate <-> L-Glutamate + N-Succinyl-L-2-amino-6-oxopimelate  (cytosol)
   Genes: NSE_RS03465
   KEGG R04475

5. meso-2,6-diaminoheptanedioate carboxy-lyase (L-lysine-forming), EC 4.1.1.20
   H+ + meso-2,6-Diaminopimelate -> CO2 + L-Lysine  (cytosol)
   KEGG R00451

6. 2,3,4,5-Tetrahydrodipicolinate:NADP+ oxidoreductase, EC 1.3.1.26
   NADPH + H+ + Dihydrodipicolinate -> NADP + tetrahydrodipicolinate  (cytosol)
   KEGG R04199